L-alanine degradation via dehydrogenase pathway in Limnochorda pilosa

Class: Amino-acid degradation. Proteins placed by automatic annotation (unreviewed entries).

Sub-pathway: NH(3) and pyruvate from L-alanine
Step 1 of 1: alanine dehydrogenase (EC 1.4.1.1). Genes: LIP_1441 (A0A0K2SJM1)
  L-alanine + NAD(+) + H2O = pyruvate + NH4(+) + NADH + H(+) [RHEA:18405]
